Mineral absorption - Cervus canadensis (wapiti)
KEGG pathway ccad04978
Organism: Cervus canadensis (wapiti) (Eukaryotes > Animals > Mammals > Artiodactyla)
The steps and any description are KEGG's general ones. This genome's genes are matched to them by orthology.
Class: Organismal Systems > Digestive system

Minerals are one of the five fundamental groups of nutrients needed to sustain life. Of the minerals, calcium plays innumerable roles in our bodies, serving as a main component of bone as well as an intracellular messenger in muscle contraction/relaxation, neural networks, the immune system, and endocrine/exocrine cells. Iron, copper, and other metals are required for redox reactions (as cofactors) and for oxygen transport and binding (in hemoglobin and myoglobin). Many enzymes require specific metal atoms to complete their catalytic functions. Animal tissues need moderate quantities of some elements (Ca, P, K, Na, Mg, S, and Cl) and trace amounts of others (Mn, Fe, I, Co, Cr, Cu, Zn, and Se). The minerals are absorbed by either passive or active transport systems through the intestinal mucosa, often using specialized transport proteins, such as ferritin for Fe3+ and vitamin D-induced protein for calcium.

[Interactions and regulation (reference wiring, genes placed by orthology)]
* Calcitriol binds VDR.
* VDR induces expression of SLC34A1 group (SLC34A1, SLC34A3, 122422357 [SLC34A], 122422358 [SLC34A]), TRPV6, S100G, ATP2B2 group (ATP2B2, ATP2B1, ATP2B3, ATP2B4) and SLC8A2/SLC8A1/SLC8A3.
* Calcium cation binds S100G.
* S100G dissociates from Calcium cation.
* SLC40A1 binds HEPHL1/HEPH.
* Fe3+ binds 122445317 [TF]/122445318 [TF].
* Copper binds 122422010 [ATOX1]/122449447 [ATOX1].

[Genes]
* HMOX1 (122423719): heme oxygenase 1 [K00510; EC 1.14.14.18]
* FTH1 (122430684): ferritin heavy chain [K00522; EC 1.16.3.1]
* 122435110: ferritin heavy chain-like [K00522; EC 1.16.3.1]
* 122435246: ferritin heavy chain-like [K00522; EC 1.16.3.1]
* 122435538: ferritin heavy chain-like [K00522; EC 1.16.3.1]
* 122435580: ferritin heavy chain-like [K00522; EC 1.16.3.1]
* 122435871: ferritin heavy chain-like isoform X1 [K00522; EC 1.16.3.1]
* 122445545: ferritin heavy chain-like [K00522; EC 1.16.3.1]
* 122447360: ferritin heavy chain-like isoform X1 [K00522; EC 1.16.3.1]
* 122449617: ferritin heavy chain-like [K00522; EC 1.16.3.1]
* 122450889: ferritin heavy chain-like [K00522; EC 1.16.3.1]
* FXYD2 (122449662): sodium/potassium-transporting ATPase subunit gamma (FXYD domain-containing ion transport regulator 2) [K01538]
* ATP1A3 (122420162): sodium\/potassium-transporting ATPase subunit alpha-3 isoform X1 [K01539; EC 7.2.2.13]
* ATP1A4 (122430948): sodium\/potassium-transporting ATPase subunit alpha-4 [K01539; EC 7.2.2.13]
* 122430955: sodium\/potassium-transporting ATPase subunit alpha-2 [K01539; EC 7.2.2.13]
* ATP1A1 (122435720): sodium\/potassium-transporting ATPase subunit alpha-1 isoform X1 [K01539; EC 7.2.2.13]
* ATP1B4 (122434997): protein ATP1B4 isoform X1 [K01540]
* ATP1B3 (122445250): sodium/potassium-transporting ATPase subunit beta-3 [K01540]
* ATP1B2 (122445832): sodium/potassium-transporting ATPase subunit beta-2 [K01540]
* 122450343: sodium/potassium-transporting ATPase subunit beta-3-like [K01540]
* ATP1B1 (122452596): sodium/potassium-transporting ATPase subunit beta-1 [K01540]
* TRPV6 (122438763): transient receptor potential cation channel subfamily V member 6 [K04975]
* TRPM6 (122453232): transient receptor potential cation channel subfamily M member 6 isoform X1 [K04981; EC 2.7.11.1]
* TRPM7 (122443614): transient receptor potential cation channel subfamily M member 7 [K04982; EC 2.7.11.1]
* CLCN2 (122444852): chloride channel 2 [K05011]
* SLC6A19 (122454582): solute carrier family 6 (neurotransmitter transporter) member 19 [K05334]
* SLC8A2 (122421593): sodium/calcium exchanger 2 [K05849]
* SLC8A1 (122441603): sodium/calcium exchanger 1 isoform X1 [K05849]
* SLC8A3 (122443804): sodium/calcium exchanger 3 isoform X1 [K05849]
* ATP2B2 (122424754): plasma membrane calcium-transporting ATPase 2 isoform X1 [K05850; EC 7.2.2.10]
* ATP2B1 (122427749): plasma membrane calcium-transporting ATPase 1 isoform X1 [K05850; EC 7.2.2.10]
* ATP2B3 (122434337): plasma membrane calcium-transporting ATPase 3 isoform X1 [K05850; EC 7.2.2.10]
* ATP2B4 (122452370): plasma membrane calcium-transporting ATPase 4 isoform X1 [K05850; EC 7.2.2.10]
* 122422010: copper transport protein ATOX1-like [K07213]
* 122449447: copper transport protein ATOX1-like [K07213]
* 122453721: plasma membrane ascorbate-dependent reductase CYBRD1 isoform X1 [K08370; EC 7.2.1.3]
* VDR (122427208): vitamin D3 receptor [K08539]
* SLC9A3 (122454511): solute carrier family 9 (sodium/hydrogen exchanger), member 3 [K12040]
* 122426323: ferritin light chain-like [K13625]
* 122438238: ferritin light chain-like [K13625]
* 122447809: ferritin light chain-like [K13625]
* SLC26A3 (122438315): solute carrier family 26 (chloride anion exchanger), member 3 [K14078]
* 122419596: solute carrier family 5 (sodium/glucose cotransporter), member 1 [K14158]
* SLC5A1 (122420502): solute carrier family 5 (sodium/glucose cotransporter), member 1 [K14158]
* SLC46A1 (122448526): MFS transporter, PCFT/HCP family, solute carrier family 46 (folate transporter), member 1 [K14613]
* 122422357: solute carrier family 34 (sodium-dependent phosphate cotransporter) [K14683]
* 122422358: solute carrier family 34 (sodium-dependent phosphate cotransporter) [K14683]
* SLC34A1 (122440036): solute carrier family 34 (sodium-dependent phosphate cotransporter) [K14683]
* SLC34A3 (122442386): solute carrier family 34 (sodium-dependent phosphate cotransporter) [K14683]
* SLC40A1 (122453704): solute carrier family 40 (iron-regulated transporter), member 1 [K14685]
* SLC31A1 (122431912): solute carrier family 31 (copper transporter), member 1 [K14686]
* SLC30A1 (122452156): solute carrier family 30 (zinc transporter), member 1 [K14688]
* SLC26A6 (122424533): solute carrier family 26 (sulfate anion transporter), member 6 [K14704]
* SLC26A9 (122452353): solute carrier family 26 (sulfate anion transporter), member 9 [K14706]
* SLC39A4 (122451417): zinc transporter ZIP4 [K14710]
* S100G (122434781): protein S100-G [K14734]
* HEPHL1 (122430905): ferroxidase HEPHL1 [K14735; EC 1.16.3.1]
* HEPH (122434998): hephaestin isoform X1 [K14735; EC 1.16.3.1]
* 122445317: LOW QUALITY PROTEIN: serotransferrin-like [K14736]
* 122445318: inhibitor of carbonic anhydrase-like isoform X1 [K14736]
* STEAP1 (122438498): metalloreductase STEAP1 [K14737; EC 1.16.1.-]
* STEAP2 (122438499): metalloreductase STEAP2 [K14738; EC 1.16.1.-]
* ATP7A (122434740): copper-transporting ATPase 1 isoform X1 [K17686; EC 7.2.2.8]
* ATP7B (122447198): copper-transporting ATPase 2 isoform X1 [K17686; EC 7.2.2.8]
* 122427169: natural resistance-associated macrophage protein 2-like [K21398]
* 122427221: natural resistance-associated macrophage protein 2 isoform X1 [K21398]
* 122427473: LOW QUALITY PROTEIN: natural resistance-associated macrophage protein 2-like [K21398]
* HMOX2 (122433493): heme oxygenase 2 [K21418; EC 1.14.14.18]
